A KEGG organism pathway
Organism: Georgenia yuyongxinii (Prokaryotes > Bacteria > Actinomycetota > Georgenia)
Derived from the reference map by orthology, which does not show that the pathway is active here.

Reaction sequence 1 (genes listed for only part of it):
(1) Chorismate <=> Isochorismate (R01717, EC 5.4.4.2). Catalysed by menaquinone-specific isochorismate synthase: FE374_16205.
(2) Isochorismate => 2-Succinyl-5-enolpyruvyl-6-hydroxy-3-cyclohexene-1-carboxylate. Isochorismate + 2-Oxoglutarate <=> 2-Succinyl-5-enolpyruvyl-6-hydroxy-3-cyclohexene-1-carboxylate + CO2 (R08165, EC 2.2.1.9). Catalysed by 2-succinyl-5-enolpyruvyl-6-hydroxy-3-cyclohexene-1-carboxylate synthase: menD (FE374_16215).
(3) 2-Succinyl-5-enolpyruvyl-6-hydroxy-3-cyclohexene-1-carboxylate => (1R,6R)-6-Hydroxy-2-succinylcyclohexa-2,4-diene-1-carboxylate. Reaction R08166. No gene is listed for this step.
(4) (1R,6R)-6-Hydroxy-2-succinylcyclohexa-2,4-diene-1-carboxylate => 2-Succinylbenzoate. 2-Succinylbenzoate + H2O <=> (1R,6R)-6-Hydroxy-2-succinylcyclohexa-2,4-diene-1-carboxylate (R04031, EC 4.2.1.113). Catalysed by o-succinylbenzoate synthase: FE374_16220.
(5) 2-Succinylbenzoate => 2-Succinylbenzoyl-CoA. ATP + 2-Succinylbenzoate + CoA <=> AMP + Diphosphate + 2-Succinylbenzoyl-CoA (R04030, EC 6.2.1.26). Catalysed by o-succinylbenzoate---CoA ligase: FE374_16250.
(6) 2-Succinylbenzoyl-CoA <=> 1,4-Dihydroxy-2-naphthoyl-CoA. 2-Succinylbenzoyl-CoA <=> 1,4-Dihydroxy-2-naphthoyl-CoA + H2O (R07263, EC 4.1.3.36). Catalysed by naphthoate synthase: FE374_16240.
(7) 1,4-Dihydroxy-2-naphthoyl-CoA => 1,4-Dihydroxy-2-naphthoate. Reaction R07262. No gene is listed for this step.
(8) 1,4-Dihydroxy-2-naphthoate + all-trans-Polyprenyl diphosphate => Demethylmenaquinol. all-trans-Polyprenyl diphosphate + 1,4-Dihydroxy-2-naphthoate <=> Demethylmenaquinol + Diphosphate + CO2 (R10757, EC 2.5.1.74). Catalysed by 1,4-dihydroxy-2-naphthoate polyprenyltransferase: FE374_16255.
(9) Demethylmenaquinol => Menaquinol. Demethylmenaquinol + S-Adenosyl-L-methionine <=> Menaquinol + S-Adenosyl-L-homocysteine (R09736, EC 2.1.1.163). Catalysed by demethylmenaquinone methyltransferase / 2-methoxy-6-polyprenyl-1,4-benzoquinol methylase: FE374_16200.

Further reactions:
  2-Methoxy-6-all-trans-polyprenyl-1,4-benzoquinol => 5-Methoxy-2-methyl-3-(all-trans-polyprenyl)benzene-1,4-diol. S-Adenosyl-L-methionine + 2-Methoxy-6-all-trans-polyprenyl-1,4-benzoquinol <=> S-Adenosyl-L-homocysteine + 5-Methoxy-2-methyl-3-(all-trans-polyprenyl)benzene-1,4-diol (R09737, EC 2.1.1.201). Catalysed by demethylmenaquinone methyltransferase / 2-methoxy-6-polyprenyl-1,4-benzoquinol methylase: FE374_16200.
  Phylloquinone => Phylloquinol. Phylloquinone + NADH + H+ <=> Phylloquinol + NAD+ (R03816, EC 1.6.5.2). Catalysed by NAD(P)H dehydrogenase (quinone): FE374_11995, FE374_18550.
  Menaquinone => Menaquinol. Menaquinone + H+ + NADH <=> Menaquinol + NAD+ (R02964, EC 1.6.5.2). Catalysed by NAD(P)H dehydrogenase (quinone): FE374_11995, FE374_18550.
  2-Polyprenyl-6-methoxy-1,4-benzoquinone + S-Adenosyl-L-methionine <=> 2-Polyprenyl-3-methyl-6-methoxy-1,4-benzoquinone + S-Adenosyl-L-homocysteine (R08774). Catalysed by demethylmenaquinone methyltransferase / 2-methoxy-6-polyprenyl-1,4-benzoquinol methylase: FE374_16200.

The pathway described above: Ubiquinone and other terpenoid-quinone biosynthesis - Georgenia yuyongxinii
KEGG pathway gyu00130
Class: Metabolism > Metabolism of cofactors and vitamins
